Organism: Aquilegia oxysepala
Source: MapMan bin assignment (PLAZA 5.0)

Genes assigned to this bin (1):
- Aqoxy5G01113

MapMan bin: Vesicle trafficking > post-Golgi trafficking > clathrin coated vesicle (CCV) machinery > AP-1 trans-Golgi network cargo adaptor complex > large subunit beta (AP1/2B)
Identifier: 22.3.1.2.2
Parent bin: Vesicle trafficking > post-Golgi trafficking > clathrin coated vesicle (CCV) machinery > AP-1 trans-Golgi network cargo adaptor complex
